Organism: Homo sapiens
Modification: phosphorylation
Evidence: text mining, prediction, high-throughput screens or automatic expansion of pathway diagrams; not curated as such by hand; the effect may be indirect

Proteins and sites reported downstream:
- LIPE: Ser552 [REACH, Sparser; PMID 24656168]

Upstream protein: SRL
Protein name: Sarcalumenin